Organism: Ceratophyllum demersum
Source: MapMan bin assignment (PLAZA 5.0)

Genes assigned to this bin (3):
- CDE05G1748
- CDE11G1096
- CDE11G1249

MapMan bin: Secondary metabolism > terpenoids > terpene biosynthesis > mono-/sesquiterpene-/diterpene synthase
Identifier: 9.1.4.2
Parent bin: Secondary metabolism > terpenoids > terpene biosynthesis
